Alcoholism - Rhinolophus hipposideros (lesser horseshoe bat)
KEGG pathway rhii05034
Organism: Rhinolophus hipposideros (lesser horseshoe bat) (Eukaryotes > Animals > Mammals > Chiroptera)
The steps and any description are KEGG's general ones. This genome's genes are matched to them by orthology.
Only part of this genome's gene assignments is listed here.
Class: Human Diseases > Substance dependence

Interactions and regulation (reference wiring, genes placed by orthology)
  Ethanol inhibits GRIN2A/GRIN2C/GRIN2D.
  GNB5 group (GNB5, GNG11, GNG12, GNG14, LOC308488620, LOC308506220, LOC308507206) activates ADCY5.
  ADCY5 activates 3',5'-Cyclic AMP.
  3',5'-Cyclic AMP activates PRKACB/PRKACA.
  PRKACB/PRKACA activates CREB1 group (CREB1, ATF4, CREB3L4, CREB3L2, CREB3L1, CREB3, CREB3L3, CREB5, ATF6B) by phosphorylation.
  CREB1 group induces expression of CRH.
  HDAC2 group (HDAC2, HDAC1, HDAC3, HDAC5, HDAC4, HDAC6, HDAC7, HDAC9, HDAC10, HDAC11, LOC308492267) binds H2BK1 group (H2BK1, LOC308487140, LOC308487319, LOC308487442, LOC308487485, LOC308487690, LOC308487774, LOC308487775, LOC308495009, LOC308495010, LOC308495011, LOC308495013, LOC308495707, LOC308495708, LOC308499751, LOC308510706, LOC308510707, LOC308510708, LOC308510709, LOC308510710, LOC308510711, LOC308510712, LOC308510713, LOC308510714, LOC308510715, LOC308510716).
  Ethanol inhibits SLC29A1/SLC29A2/SLC29A3.
  Adenosine activates ADORA2A.
  ADORA2A activates LOC308490892/LOC308490893.
  LOC308490892/LOC308490893 activates ADCY5.
  SOS2/SOS1 activates NRAS.
  NRAS activates ARAF/RAF1.
  MAPK1/MAPK3 indirectly activates CREB1 group.
  CREB1 group induces expression of FOSB.
  CALM3 group (CALM3, CALM1, CALML4, CALML6, CALM2, LOC308488488, LOC308494843, LOC308497357, LOC308501159) activates NRAS.
  PKIA inhibits PRKACB/PRKACA.
  PRKACB/PRKACA activates GRIN2A/GRIN2C/GRIN2D by phosphorylation.
  CAMK4 activates CREB1 group by phosphorylation.

Genes
  LOC308488488 (308488488): calmodulin [K02183]
  CALM3 (308490358): calmodulin [K02183]
  LOC308494843 (308494843): calmodulin [K02183]
  LOC308497357 (308497357): calmodulin [K02183]
  CALM1 (308497999): calmodulin [K02183]
  CALML4 (308498425): calmodulin [K02183]
  CALML6 (308500967): calmodulin [K02183]
  LOC308501159 (308501159): calmodulin [K02183]
  CALM2 (308506330): calmodulin [K02183]
  SOS2 (308498430): son of sevenless [K03099]
  SOS1 (308505887): son of sevenless [K03099]
  ADORA2A (308492525): adenosine receptor A2a [K04266]
  PRKACB (308500581): protein kinase A [K04345; EC 2.7.11.11]
  PRKACA (308509116): protein kinase A [K04345; EC 2.7.11.11]
  GNG12 (308500485): guanine nucleotide-binding protein G(I)/G(S)/G(O) subunit gamma-12 [K04347]
  GNG14 (308509632): guanine nucleotide-binding protein G(I)/G(S)/G(O) subunit gamma-12 [K04347]
  NTRK2 (308505298): neurotrophic tyrosine kinase receptor type 2 [K04360; EC 2.7.10.1]
  GRB2 (308489056): growth factor receptor-bound protein 2 [K04364]
  RAF1 (308507257): RAF proto-oncogene serine/threonine-protein kinase [K04366; EC 2.7.11.1]
  MAPK1 (308492400): mitogen-activated protein kinase 1/3 [K04371; EC 2.7.11.24]
  MAPK3 (308493891): mitogen-activated protein kinase 1/3 [K04371; EC 2.7.11.24]
  ATF4 (308501708): cyclic AMP-dependent transcription factor ATF-4 [K04374]
  GNB5 (308497782): guanine nucleotide-binding protein subunit beta-5 [K04539]
  LOC308488620 (308488620): guanine nucleotide-binding protein G(I)/G(S)/G(O) subunit gamma-5 [K04542]
  LOC308506220 (308506220): guanine nucleotide-binding protein G(I)/G(S)/G(O) subunit gamma-5 [K04542]
  LOC308507206 (308507206): guanine nucleotide-binding protein G(I)/G(S)/G(O) subunit gamma-5 [K04542]
  GNG11 (308510369): guanine nucleotide-binding protein G(I)/G(S)/G(O) subunit gamma-11 [K04546]
  LOC308490892 (308490892): guanine nucleotide-binding protein G(s) subunit alpha [K04632]
  LOC308490893 (308490893): guanine nucleotide-binding protein G(s) subunit alpha [K04632]
  SLC6A3 (308499910): solute carrier family 6 (neurotransmitter transporter, dopamine) member 3 [K05036]
  GRIN2A (308493760): glutamate receptor ionotropic, NMDA 2A [K05209]
  GRIN2C (308488796): glutamate receptor ionotropic, NMDA 2C [K05211]
  GRIN2D (308490482): glutamate receptor ionotropic, NMDA 2D [K05212]
  CRH (308506987): corticotropin-releasing hormone [K05256]
  CAMK4 (308499571): calcium/calmodulin-dependent protein kinase IV [K05869; EC 2.7.11.17]
  CREB1 (308498640): cyclic AMP-responsive element-binding protein 1 [K05870]
  LOC308492267 (308492267): histone deacetylase 1/2 [K06067; EC 3.5.1.98]
  HDAC2 (308495837): histone deacetylase 1/2 [K06067; EC 3.5.1.98]
  HDAC1 (308500836): histone deacetylase 1/2 [K06067; EC 3.5.1.98]
  SHC1 (308487384): SHC-transforming protein 1 [K06279]
  NRAS (308487838): GTPase NRas [K07828]
  ADCY5 (308487676): adenylate cyclase 5 [K08045; EC 4.6.1.1]
  ARAF (308494660): A-Raf proto-oncogene serine/threonine-protein kinase [K08845; EC 2.7.11.1]
  FOSB (308489598): protein FosB [K09029]
  CREB5 (308510290): cyclic AMP-responsive element-binding protein 5 [K09047]
  CREB3L4 (308487917): cyclic AMP-responsive element-binding protein 3 [K09048]
  CREB3L2 (308493079): cyclic AMP-responsive element-binding protein 3 [K09048]
  CREB3L1 (308503642): cyclic AMP-responsive element-binding protein 3 [K09048]
  CREB3 (308504621): cyclic AMP-responsive element-binding protein 3 [K09048]
  CREB3L3 (308509144): cyclic AMP-responsive element-binding protein 3 [K09048]
  ATF6B (308496238): cyclic AMP-dependent transcription factor ATF-6 beta [K09049]
  LOC308487140 (308487140): histone H2B [K11252]
  LOC308487319 (308487319): histone H2B [K11252]
  LOC308487442 (308487442): histone H2B [K11252]
  LOC308487485 (308487485): histone H2B [K11252]
  LOC308487690 (308487690): histone H2B [K11252]
  LOC308487774 (308487774): histone H2B [K11252]
  LOC308487775 (308487775): histone H2B [K11252]
  H2BK1 (308492933): histone H2B [K11252]
  LOC308495009 (308495009): histone H2B [K11252]
  LOC308495010 (308495010): histone H2B [K11252]
  LOC308495011 (308495011): histone H2B [K11252]
  LOC308495013 (308495013): histone H2B [K11252]
  LOC308495707 (308495707): histone H2B [K11252]
  LOC308495708 (308495708): histone H2B [K11252]
  LOC308499751 (308499751): histone H2B [K11252]
  LOC308510706 (308510706): histone H2B [K11252]
  LOC308510707 (308510707): histone H2B [K11252]
  LOC308510708 (308510708): histone H2B [K11252]
  LOC308510709 (308510709): histone H2B [K11252]
  LOC308510710 (308510710): histone H2B [K11252]
  LOC308510711 (308510711): histone H2B [K11252]
  LOC308510712 (308510712): histone H2B [K11252]
  LOC308510713 (308510713): histone H2B [K11252]
  LOC308510714 (308510714): histone H2B [K11252]
  LOC308510715 (308510715): histone H2B [K11252]
  LOC308510716 (308510716): histone H2B [K11252]
  LOC308487145 (308487145): histone H3 [K11253]
  LOC308487441 (308487441): histone H3 [K11253]
  LOC308487761 (308487761): histone H3 [K11253]
  H3-3B (308488301): histone H3 [K11253]
  LOC308490718 (308490718): histone H3 [K11253]
  H3-4 (308491789): histone H3 [K11253]
  H3-3A (308493362): histone H3 [K11253]
  LOC308493556 (308493556): histone H3 [K11253]
  LOC308494899 (308494899): histone H3 [K11253]
  LOC308497623 (308497623): histone H3 [K11253]
  LOC308497887 (308497887): histone H3 [K11253]
  LOC308499040 (308499040): histone H3 [K11253]
  LOC308500570 (308500570): histone H3 [K11253]
  LOC308505905 (308505905): histone H3 [K11253]
  LOC308506644 (308506644): histone H3 [K11253]
  LOC308506710 (308506710): histone H3 [K11253]
  LOC308510685 (308510685): histone H3 [K11253]
  H3C2 (308510686): histone H3 [K11253]
  LOC308510688 (308510688): histone H3 [K11253]
  LOC308510689 (308510689): histone H3 [K11253]
  LOC308510690 (308510690): histone H3 [K11253]
  H3C1 (308510691): histone H3 [K11253]
  LOC308510692 (308510692): histone H3 [K11253]
  LOC308510693 (308510693): histone H3 [K11253]
  LOC308510694 (308510694): histone H3 [K11253]
  HDAC3 (308491702): histone deacetylase 3 [K11404; EC 3.5.1.98]
  HDAC5 (308488924): histone deacetylase 4/5 [K11406; EC 3.5.1.98]
  HDAC4 (308499257): histone deacetylase 4/5 [K11406; EC 3.5.1.98]
  HDAC6 (308494562): histone deacetylase 6 [K11407; EC 3.5.1.98]
  HDAC7 (308502499): histone deacetylase 7 [K11408; EC 3.5.1.98]
  HDAC9 (308510644): histone deacetylase 9 [K11409; EC 3.5.1.98]
  HDAC11 (308505963): histone deacetylase 11 [K11418; EC 3.5.1.98]
  SLC29A1 (308492730): solute carrier family 29 (equilibrative nucleoside transporter), member 1/2/3 [K15014]
  SLC29A2 (308503053): solute carrier family 29 (equilibrative nucleoside transporter), member 1/2/3 [K15014]
  SLC29A3 (308507974): solute carrier family 29 (equilibrative nucleoside transporter), member 1/2/3 [K15014]
  PKIA (308506581): cAMP-dependent protein kinase inhibitor alpha [K15985]
  SHC2 (308508913): SHC-transforming protein 2 [K17447]
  SHC3 (308505358): SHC-transforming protein 3 [K17448]
  SHC4 (308498284): SHC-transforming protein 4 [K17449]
  HDAC10 (308502014): histone deacetylase 10 [K18671; EC 3.5.1.98]
